DTTP biosynthesis in Pseudoxanthomonas broegbernensis

Class: Pyrimidine metabolism. Proteins placed by automatic annotation (unreviewed entries).

Member: thymidylate synthase (EC 2.1.1.45). Genes: thyA (B1992_08265, A0A7V8K703)
  dUMP + (6R)-5,10-methylene-5,6,7,8-tetrahydrofolate = 7,8-dihydrofolate + dTMP [RHEA:12104]
